A KEGG organism pathway
Organism: Candidatus Chlorohelix allophototropha (Prokaryotes > Bacteria > Chloroflexota > Chlorohelix)
Projected from a reference pathway through KEGG orthologs, so not all of it need apply to this organism.

[Reactions]
  L-Tyrosine <=> 3-(4-Hydroxyphenyl)pyruvate. L-Tyrosine + 2-Oxoglutarate <=> 3-(4-Hydroxyphenyl)pyruvate + L-Glutamate (R00734, EC 2.6.1.9). Catalysed by histidinol-phosphate aminotransferase: hisC (OZ401_001291), hisC (OZ401_003575).
  Prephenate => 3-(4-Hydroxyphenyl)pyruvate. Prephenate + NAD+ <=> 3-(4-Hydroxyphenyl)pyruvate + CO2 + NADH + H+ (R01728, EC 1.3.1.12). Catalysed by prephenate dehydrogenase: OZ401_000004.

This pathway is Novobiocin biosynthesis - Candidatus Chlorohelix allophototropha.
KEGG pathway call00401
Class: Metabolism > Biosynthesis of other secondary metabolites
